One subsystem of EMBL GEMs Modestobacter marinus BC501, a genome-scale metabolic model of Modestobacter marinus BC501: 9 reactions and 13 genes.
The model file names no subsystems; reactions are grouped by the subsystem or pathway that their identifiers have in BiGG, VMH, KEGG or MetaCyc, so a group may be only a fragment of its pathway.

- NADP+ + Beta D glucose 6 phosphate => 6-phospho-D-glucono-1,5-lactone + H+ + NADPH in the cytosol. Beta-D-Glucose-6-phosphate NADP+ 1-oxoreductase (EC 1.1.1.49), encoded by WP_014741052.1.
- D-Glucose 6-phosphate + NADP+ <=> 6-phospho-D-glucono-1,5-lactone + H+ + NADPH in the cytosol. Glucose 6-phosphate dehydrogenase (EC 1.1.1.49), encoded by WP_014741052.1 or WP_014741615.1 or WP_083869983.1.
- 6-phospho-D-glucono-1,5-lactone + H2O => 6-Phospho-D-gluconate + H+ in the cytosol. 6-phosphogluconolactonase (EC 3.1.1.31), encoded by WP_014741617.1.
- 6-Phospho-D-gluconate + NADP+ => CO2 + NADPH + D-Ribulose 5-phosphate in the cytosol. Phosphogluconate dehydrogenase (EC 1.1.1.44), encoded by WP_014739452.1 or WP_083869622.1.
- D-Ribulose 5-phosphate <=> D-Xylulose 5-phosphate in the cytosol. Ribulose 5-phosphate 3-epimerase (EC 5.1.3.1), encoded by WP_041796895.1.
- Alpha-D-Ribose 5-phosphate + D-Xylulose 5-phosphate <=> Glyceraldehyde 3-phosphate + Sedoheptulose 7-phosphate in the cytosol. Transketolase (EC 2.2.1.1), encoded by WP_014741613.1 or (WP_014740928.1 and WP_085984749.1).
- Glyceraldehyde 3-phosphate + Sedoheptulose 7-phosphate <=> D-Erythrose 4-phosphate + D-Fructose 6-phosphate in the cytosol. Transaldolase (EC 2.2.1.2), encoded by WP_014740386.1 or WP_014741614.1.
- D-Erythrose 4-phosphate + D-Xylulose 5-phosphate <=> D-Fructose 6-phosphate + Glyceraldehyde 3-phosphate in the cytosol. Transketolase (EC 2.2.1.1), encoded by WP_014741613.1 or (WP_014740928.1 and WP_085984749.1).
- Alpha-D-Ribose 5-phosphate <=> D-Ribulose 5-phosphate in the cytosol. Ribose-5-phosphate isomerase (EC 5.3.1.6), encoded by WP_014739605.1.

Subsystem: Pentose phosphate pathway